EMBL GEMs Novosphingobium resinovorum SA1: Murein Recycling
Organism: Novosphingobium resinovorum SA1
27 reactions and 20 genes.
The model file names no subsystems; reactions are grouped by the subsystem or pathway that their identifiers have in BiGG, VMH, KEGG or MetaCyc, so a group may be only a fragment of its pathway.

1. Murein D,D-endopeptidase (murein4px4px4p) (periplasm) (MDDEP4pp)
   H2O + Three disacharide linked murein units (tetrapeptide crosslinked tetrapeptide (A2pm->D-ala) & tetrapeptide corsslinked tetrapeptide (A2pm->D-ala)) (middle of chain) -> Three disacharide linked murein units (tetrapeptide crosslinked tetrapeptide (A2pm->D-ala), one uncrosslinked tetrapaptide) (middle of chain)  (periplasm)

2. Murein lytic transglycosylase (murein4px4p4p) (periplasm) (MLTGY4pp)
   Three disacharide linked murein units (tetrapeptide crosslinked tetrapeptide (A2pm->D-ala), one uncrosslinked tetrapaptide) (middle of chain) -> N-Acetyl-D-glucosamine(anhydrous)N-Acetylmuramyl-tetrapeptide + Two disacharide linked murein units, tetrapeptide corsslinked tetrapeptide (A2pm->D-ala) (middle of chain)  (periplasm)
   Genes: WP_036530553.1 or WP_051211588.1 or BES08_RS07975 [WP_069708037_1] or BES08_RS14345 [WP_069708710_1] or WP_069709118.1 or BES08_RS32280 [WP_083274877_1]

3. N-Acetyl-D-glucosamine(anhydrous)N-Acetylmuramyl-tetrapeptide amidase (periplasm) (AGM4PApp)
   N-Acetyl-D-glucosamine(anhydrous)N-Acetylmuramyl-tetrapeptide + H2O -> L-alanine-D-glutamate-meso-2,6-diaminoheptanedioate-D-alanine + N-Acetyl-D-glucosamine(anhydrous)N-Acetylmuramic acid  (periplasm)
   Genes: BES08_RS05060 [WP_008829220_1]

4. Tetrapeptide (LalaDgluMdapDala) transport via ABC system (periplasm) (4PEPTabcpp)
   ATP [cytosol] + H2O [cytosol] + L-alanine-D-glutamate-meso-2,6-diaminoheptanedioate-D-alanine [periplasm] -> L-alanine-D-glutamate-meso-2,6-diaminoheptanedioate-D-alanine [cytosol] + ADP [cytosol] + H+ [cytosol] + Phosphate [cytosol]

5. Tetrapeptide L,D-carboxypeptidase (4PCP)
   L-alanine-D-glutamate-meso-2,6-diaminoheptanedioate-D-alanine + H2O -> L-alanine-D-glutamate-meso-2,6-diaminoheptanedioate + D-Alanine  (cytosol)
   Genes: WP_069709251.1

6. UDP-N-acetylmuramate:L-alanyl-gamma-D-glutamyl-meso-diaminopimelate ligase (UM3PL)
   L-alanine-D-glutamate-meso-2,6-diaminoheptanedioate + ATP + UDP-N-acetylmuramate -> ADP + H+ + Phosphate + UDP-N-acetylmuramoyl-L-alanyl-D-gamma-glutamyl-meso-2,6-diaminopimelate  (cytosol)

7. GlcNAc-anhMurNAc transport in via proton symport (periplasm) (AGMt2pp)
   N-Acetyl-D-glucosamine(anhydrous)N-Acetylmuramic acid [periplasm] + H+ [periplasm] -> N-Acetyl-D-glucosamine(anhydrous)N-Acetylmuramic acid [cytosol] + H+ [cytosol]
   Genes: BES08_RS07580 [WP_081798926_1]

8. N-Acetyl-D-glucosamine(anhydrous)N-Acetylmuramyl beta -1,4-N-acetylglucosaminidase (AGMH)
   N-Acetyl-D-glucosamine(anhydrous)N-Acetylmuramic acid + H2O -> N-Acetyl-D-glucosamine + 1,6-anhydrous-N-Acetylmuramate  (cytosol)
   Genes: nagZ [WP_008829334_1] or BES08_RS02860 [WP_069707674_1]

9. N-acetylglucosamine kinase (ACGAMK), EC 2.7.1.59
   N-Acetyl-D-glucosamine + ATP -> N-Acetyl-D-glucosamine 6-phosphate + ADP + H+  (cytosol)
   Genes: BES08_RS12980 [WP_069708550_1]

10. 1,6-anhydrous-N-Acetylmuramate kinase (ANHMK)
   1,6-anhydrous-N-Acetylmuramate + ATP + H2O -> N-acetylmuramate 6-phosphate + ADP + H+  (cytosol)

11. GlcNAc-anhMurNAc tetrapeptide transport in via proton symport (periplasm) (AGM4Pt2pp)
   N-Acetyl-D-glucosamine(anhydrous)N-Acetylmuramyl-tetrapeptide [periplasm] + H+ [periplasm] -> N-Acetyl-D-glucosamine(anhydrous)N-Acetylmuramyl-tetrapeptide [cytosol] + H+ [cytosol]
   Genes: BES08_RS07580 [WP_081798926_1]

12. N-Acetyl-D-glucosamine(anhydrous)N-Acetylmuramyl-tetrapeptide amidase (AGM4PA)
   N-Acetyl-D-glucosamine(anhydrous)N-Acetylmuramyl-tetrapeptide + H2O -> L-alanine-D-glutamate-meso-2,6-diaminoheptanedioate-D-alanine + N-Acetyl-D-glucosamine(anhydrous)N-Acetylmuramic acid  (cytosol)
   Genes: BES08_RS08510 [WP_008828331_1]

13. N-Acetyl-D-glucosamine(anhydrous)N-Acetylmuramyl-tetrapeptide L,D-carboxypeptidase (AGM4PCP)
   N-Acetyl-D-glucosamine(anhydrous)N-Acetylmuramyl-tetrapeptide + H2O -> D-Alanine + N-Acetyl-D-glucosamine(anhydrous)N-Acetylmuramyl-tripeptide  (cytosol)
   Genes: WP_069709251.1

14. N-Acetyl-D-glucosamine(anhydrous)N-Acetylmuramyl-tripeptide amidase (AGM3PA)
   N-Acetyl-D-glucosamine(anhydrous)N-Acetylmuramyl-tripeptide + H2O -> L-alanine-D-glutamate-meso-2,6-diaminoheptanedioate + N-Acetyl-D-glucosamine(anhydrous)N-Acetylmuramic acid  (cytosol)
   Genes: BES08_RS08510 [WP_008828331_1]

15. N-Acetyl-D-glucosamine(anhydrous)N-Acetylmuramyl-tripeptide beta -1,4-N-acetylglucosaminidase (AGM3PH)
   N-Acetyl-D-glucosamine(anhydrous)N-Acetylmuramyl-tripeptide + H2O -> N-Acetyl-D-glucosamine + 1,6-anhydrous-N-Acetylmuramyl-tripeptide  (cytosol)
   Genes: nagZ [WP_008829334_1] or BES08_RS02860 [WP_069707674_1]

16. Anhydrous-N-Acetylmuramyl-tripeptide amidase (AM3PA)
   1,6-anhydrous-N-Acetylmuramyl-tripeptide + H2O -> L-alanine-D-glutamate-meso-2,6-diaminoheptanedioate + 1,6-anhydrous-N-Acetylmuramate  (cytosol)
   Genes: BES08_RS08510 [WP_008828331_1]

17. N-Acetyl-D-glucosamine(anhydrous)N-Acetylmuramyl-tetrapeptide beta -1,4-N-acetylglucosaminidase (AGM4PH)
   N-Acetyl-D-glucosamine(anhydrous)N-Acetylmuramyl-tetrapeptide + H2O -> N-Acetyl-D-glucosamine + 1,6-anhydrous-N-Acetylmuramyl-tetrapeptide  (cytosol)
   Genes: nagZ [WP_008829334_1] or BES08_RS02860 [WP_069707674_1]

18. Anhydrous-N-Acetylmuramyl-tetrapeptide amidase (AM4PA)
   1,6-anhydrous-N-Acetylmuramyl-tetrapeptide + H2O -> L-alanine-D-glutamate-meso-2,6-diaminoheptanedioate-D-alanine + 1,6-anhydrous-N-Acetylmuramate  (cytosol)
   Genes: BES08_RS08510 [WP_008828331_1]

19. Anhydrous-N-Acetylmuramyl-tetrapeptide L,D-carboxypeptidase (AM4PCP)
   1,6-anhydrous-N-Acetylmuramyl-tetrapeptide + H2O -> D-Alanine + 1,6-anhydrous-N-Acetylmuramyl-tripeptide  (cytosol)
   Genes: WP_069709251.1

20. Murein D,D-endopeptidase (murein4px4p) (periplasm) (MDDEP1pp)
   H2O + Two disacharide linked murein units, tetrapeptide corsslinked tetrapeptide (A2pm->D-ala) (middle of chain) -> Two linked disacharide tetrapeptide murein units (uncrosslinked, middle of chain)  (periplasm)

21. Murein lytic transglycosylase (murein4p4p) (periplasm) (MLTGY1pp)
   Two linked disacharide tetrapeptide murein units (uncrosslinked, middle of chain) -> 2 N-Acetyl-D-glucosamine(anhydrous)N-Acetylmuramyl-tetrapeptide  (periplasm)
   Genes: WP_036530553.1 or WP_051211588.1 or BES08_RS07975 [WP_069708037_1] or BES08_RS14345 [WP_069708710_1] or WP_069709118.1 or BES08_RS32280 [WP_083274877_1]

22. Murein L,D-endopeptidase (murein5px3p) (periplasm) (MLDEP2pp)
   H2O + Two disacharide linked murein units, pentapeptide corsslinked tripeptide (A2pm->A2pm) (middle of chain) -> Two linked disacharide pentapeptide and tripeptide murein units (uncrosslinked, middle of chain)  (periplasm)
   Genes: BES08_RS08675 [WP_069708111_1] or BES08_RS11180 [WP_069708315_1] or BES08_RS11185 [WP_069708316_1] or BES08_RS14015 [WP_069708655_1] or sppA [WP_069709199_1] or WP_081799009.1 or WP_083274761.1

23. Murein lytic transglycosylase (murein4p3p) (periplasm) (MLTGY2pp)
   Two linked disacharide tetrapeptide and tripeptide murein units (uncrosslinked, middle of chain) -> N-Acetyl-D-glucosamine(anhydrous)N-Acetylmuramyl-tripeptide + N-Acetyl-D-glucosamine(anhydrous)N-Acetylmuramyl-tetrapeptide  (periplasm)
   Genes: WP_036530553.1 or WP_051211588.1 or BES08_RS07975 [WP_069708037_1] or BES08_RS14345 [WP_069708710_1] or WP_069709118.1 or BES08_RS32280 [WP_083274877_1]

24. N-Acetyl-D-glucosamine(anhydrous)N-Acetylmuramyl-tripeptide amidase (periplasm) (AGM3PApp)
   N-Acetyl-D-glucosamine(anhydrous)N-Acetylmuramyl-tripeptide + H2O -> L-alanine-D-glutamate-meso-2,6-diaminoheptanedioate + N-Acetyl-D-glucosamine(anhydrous)N-Acetylmuramic acid  (periplasm)
   Genes: BES08_RS05060 [WP_008829220_1]

25. Tripeptide (LalaDgluMdap) transport via ABC system (periplasm) (3PEPTabcpp)
   ATP [cytosol] + H2O [cytosol] + L-alanine-D-glutamate-meso-2,6-diaminoheptanedioate [periplasm] -> L-alanine-D-glutamate-meso-2,6-diaminoheptanedioate [cytosol] + ADP [cytosol] + H+ [cytosol] + Phosphate [cytosol]

26. GlcNAc-anhMurNAc tripeptide transport in via proton symport (periplasm) (AGM3Pt2pp)
   N-Acetyl-D-glucosamine(anhydrous)N-Acetylmuramyl-tripeptide [periplasm] + H+ [periplasm] -> N-Acetyl-D-glucosamine(anhydrous)N-Acetylmuramyl-tripeptide [cytosol] + H+ [cytosol]
   Genes: BES08_RS07580 [WP_081798926_1]

27. Murein lytic transglycosylase (murein3p3p) (periplasm) (MLTGY3pp)
   Two linked disacharide tripeptide murein units (uncrosslinked, middle of chain) -> 2 N-Acetyl-D-glucosamine(anhydrous)N-Acetylmuramyl-tripeptide  (periplasm)
   Genes: WP_036530553.1 or WP_051211588.1 or BES08_RS07975 [WP_069708037_1] or BES08_RS14345 [WP_069708710_1] or WP_069709118.1 or BES08_RS32280 [WP_083274877_1]

Genes: WP_069709251.1, BES08_RS12980, BES08_RS08510, BES08_RS05060, nagZ, BES08_RS02860, BES08_RS07580, BES08_RS08675, BES08_RS11180, BES08_RS11185, BES08_RS14015, sppA, WP_081799009.1, WP_083274761.1, WP_036530553.1, WP_051211588.1, BES08_RS07975, BES08_RS14345, WP_069709118.1, BES08_RS32280